# Multi-process regulation > Rop-GTPase regulatory system > GTPase interactive protein kinase (NCRK)

Organism: Trifolium pratense
Source: MapMan bin assignment (PLAZA 5.0)

Genes assigned to this bin (2):
- TPR.G11487
- TPR.G6165

Identifier: 27.4.6
Parent bin: Multi-process regulation > Rop-GTPase regulatory system
